Organism: Medicago truncatula
Source: MapMan bin assignment (PLAZA 5.0)

Clade-A (12):
Medtr1g044155, Medtr1g073860, Medtr1g079810, Medtr3g068035, Medtr3g100470, Medtr4g098450, Medtr5g011520, Medtr5g066020, Medtr5g080580, Medtr5g091630, Medtr7g080980, Medtr8g036060

Clade-B (22):
Medtr1g038960, Medtr1g061530, Medtr1g076710, Medtr1g079780, Medtr4g055803, Medtr4g055813, Medtr4g055833, Medtr4g098460, Medtr4g101990, Medtr5g010330, Medtr5g011610, Medtr5g011620, Medtr5g011680, Medtr5g014360, Medtr6g060670, Medtr6g061670, Medtr7g074935, Medtr7g077120, Medtr7g116320, Medtr8g031100, Medtr8g036160, Medtr8g098390

MapMan bin: RNA biosynthesis > transcriptional regulation > AHL transcription factor superfamily
Identifier: 15.5.8
Parent bin: RNA biosynthesis > transcriptional regulation
Child terms with annotated genes: RNA biosynthesis > transcriptional regulation > AHL transcription factor superfamily > clade-A transcription factor (AHL) (12); RNA biosynthesis > transcriptional regulation > AHL transcription factor superfamily > clade-B transcription factor (AHL) (22)
